Organism: Rattus norvegicus (translated from human by orthology)
Evidence: text mining, prediction, high-throughput screens or automatic expansion of pathway diagrams; not curated as such by hand

Text-mined or predicted regulation:
Cdk2 acts on [this gene product] [NetworKIN; PMID 17570479]
Prkdc acts on [this gene product] [NetworKIN; PMID 17570479]
Rps6ka3 acts on [this gene product] [NetworKIN; PMID 17570479]
E2f4 regulates transcription of [this gene product] [ARACNe-GTEx, HTRIdb, PAZAR, DoRothEA confidence D; PMID 17531812]
Transcription factors without a cited paper, each regulates transcription of [this gene product]: A0A8I5ZMQ8, Ets1, Fos, Foxa1, Hnf4a, Tal1, Tfap2c, Tp53, Zfp263 [PAZAR, DoRothEA confidence D]; A6HTZ6, Esr1, Six5 [ENCODE-proximal]; A6K0R2, Nrif1 [ReMap, DoRothEA confidence D]; Egr1 [ENCODE-proximal, PAZAR, DoRothEA confidence D]

Target: Ctdp1
Identifier: A0A0G2K0J7